Cholesterol metabolism in Parabacteroides distasonis ERR2230146
Subsystem of AGORA2 Parabacteroides distasonis ERR2230146, a genome-scale metabolic model of Parabacteroides distasonis ERR2230146, version 2.01. It holds 4 reactions and 4 genes.
Reactions are grouped by the subsystem they have in other AGORA2 strains.

1. Dimethylallyltranstransferase, EC 2.5.1.1
   Dimethylallyl diphosphate + Isopentenyl diphosphate => Geranyl diphosphate + Diphosphate  (cytoplasm)
   Genes: unknown gene and (ERR2230146.contigs.RAST.CDS.4074 or ERR2230146.contigs.RAST.CDS.2851) and unknown genes
   Rhea 22411; KEGG R01658; MetaNetX MNXR97512

2. Geranyltranstransferase, EC 2.5.1.10
   Geranyl diphosphate + Isopentenyl diphosphate => Farnesyl diphosphate + Diphosphate  (cytoplasm)
   Genes: unknown genes and (ERR2230146.contigs.RAST.CDS.4074 or ERR2230146.contigs.RAST.CDS.2851)
   Rhea 19364; KEGG R02003; MetaNetX MNXR99634

3. Farnesyltranstransferase, EC 2.5.1.29
   Farnesyl diphosphate + Isopentenyl diphosphate => 2-trans,6-trans,10-trans-geranylgeranyl diphosphate(3-) + Diphosphate  (cytoplasm)
   Genes: ERR2230146.contigs.RAST.CDS.4074 or ERR2230146.contigs.RAST.CDS.2851
   MetaNetX MNXR55435

4. Farnesyltranstransferase (Trans, Trans, Cis-Geranylgeranyl Diphosphate-Generating), EC 2.5.1.-
   Farnesyl diphosphate + Isopentenyl diphosphate => Diphosphate + trans,trans,cis-Geranylgeranyl diphosphate  (cytoplasm)
   Genes: ERR2230146.contigs.RAST.CDS.2281 or ERR2230146.contigs.RAST.CDS.2822
   MetaNetX MNXR99666